EMBL GEMs Paracoccus aminophilus JCM 7686: Pyruvate metabolism
Organism: Paracoccus aminophilus JCM 7686
11 reactions and 13 genes.
The model file names no subsystems; reactions are grouped by the subsystem or pathway that their identifiers have in BiGG, VMH, KEGG or MetaCyc, so a group may be only a fragment of its pathway.

1. Acetate kinase (ACKr), EC 2.7.2.15
   Acetate + ATP <=> Acetyl phosphate + ADP  (cytosol)
   Genes: WP_020952724.1

2. Phosphotransacetylase (PTAr), EC 2.3.1.8
   Acetyl-CoA + Phosphate <=> Acetyl phosphate + CoA  (cytosol)
   Genes: WP_041528436.1

3. Acetyl-CoA synthetase (ACS), EC 6.2.1.1
   Acetate + ATP + CoA => Acetyl-CoA + AMP + Diphosphate  (cytosol)
   Genes: WP_020950721.1 or WP_051201657.1

4. Succinyl-CoA:acetate CoA transferase (SUCOAACTr), EC 2.8.3.18
   Acetate + Succinyl-CoA <=> Acetyl-CoA + Succinate  (cytosol)
   Genes: WP_020949676.1

5. Aldose reductase (acetol) (ALR3)
   Acetol + H+ + NADPH => (S)-Propane-1,2-diol + NADP+  (cytosol)
   Genes: WP_041528442.1

6. D-Lactaldehyde NAD+ oxidoreductase (glutathione-formylating) (LALDO)
   Reduced glutathione + D-Lactaldehyde + NAD+ <=> H+ + (R)-S-Lactoylglutathione + NADH  (cytosol)
   Genes: WP_020948837.1

7. D-lactate dehydrogenase (LDH_D), EC 1.1.1.28
   D-Lactate + NAD+ <=> H+ + NADH + Pyruvate  (cytosol)
   Genes: WP_041528181.1

8. Pyruvate decarboxylase (PYRDC), EC 4.1.1.1
   H+ + Pyruvate => Acetaldehyde + CO2  (cytosol)
   Genes: WP_051201709.1

9. Alcohol dehydrogenase  reverse rxn  acetaldehyde   ethanol (ALCD2ir), EC 1.1.1.71
   Acetaldehyde + H+ + NADH => Ethanol + NAD+  (cytosol)
   Genes: WP_020950460.1 or WP_020952379.1 or WP_041528442.1

10. Alcohol dehydrogenase (ethanol) (ALCD2x), EC 1.1.1.71
   Ethanol + NAD+ <=> Acetaldehyde + H+ + NADH  (cytosol)
   Genes: WP_020948837.1 or WP_020949783.1 or WP_020950460.1 or WP_020952379.1 or WP_041528442.1

11. Oxaloacetate decarboxylase (OAADC), EC 4.1.1.3
   H+ + Oxaloacetate => CO2 + Pyruvate  (cytosol)
   Genes: WP_041527724.1